Organism: Sphingomonas gellani. Proteins placed by automatic annotation (unreviewed entries).

Sub-pathway: AMP from ADP
Step 1 of 1: adenylate kinase (EC 2.7.4.3). Genes: adk (SAMN05192583_2391, A0A1H8F414)
  AMP + ATP = 2 ADP [RHEA:12973]

Pathway: AMP biosynthesis via salvage pathway (purine metabolism) in Sphingomonas gellani.
